L-proline biosynthesis in Penicillium coprophilum

Class: Amino-acid biosynthesis. Proteins placed by automatic annotation (unreviewed entries).

Sub-pathway: L-glutamate 5-semialdehyde from L-glutamate
Step 2 of 2: glutamate-5-semialdehyde dehydrogenase (EC 1.2.1.41). Genes: PENCOP_c004G02143 (A0A1V6UU04)
  L-glutamate 5-semialdehyde + phosphate + NADP(+) = L-glutamyl 5-phosphate + NADPH + H(+) [RHEA:19541]
